Organism: Siphonobacter curvatus. Proteins placed by automatic annotation (unreviewed entries).

Sub-pathway: pyridoxine 5'-phosphate from D-erythrose 4-phosphate
Step 5 of 5: pyridoxine 5'-phosphate synthase (EC 2.6.99.2). Genes: pdxJ (C5O19_15095, A0A2S7IT52)
  3-amino-2-oxopropyl phosphate + 1-deoxy-D-xylulose 5-phosphate = pyridoxine 5'-phosphate + phosphate + 2 H2O + H(+) [RHEA:15265]

Pathway: pyridoxine 5'-phosphate biosynthesis (cofactor biosynthesis) in Siphonobacter curvatus.
